RIPK1-mediated regulated necrosis

Organism: Gallus gallus
Source: Reactome R-GGA-5213460; GO: necroptotic process (GO:0070266)

Inferred computationally, by protein orthology, from the curated human pathway; names of forms and residue numbers follow that pathway's proteins.

Part of: Regulated Necrosis
Child pathways:
- Regulation of necroptotic cell death

Evidence (PubMed): 34999730, 24012422, 23612963, 24507727, 18408713, 19524513, 23410748, 31553902, 22265413, 24059293, 24773756, 34750357, 24452471, 31712266, 16408008, 24557836, 12181749, 19498109, 29681455, 29445128, 32561730, 32234780, 30509860, 11101870, 10521396, 22421439, 17644308, 22123964, 24703947, 27999433, 21737330, 24098568, 10969767, 32561735, 19524512, 28666573

Genes (sub-pathways included) (15): BIRC2, BIRC8, CASP18, CASP8, CDC37, FADD, FAS, FASLG, HSP90AA1, LOC378902, MLKL, RCJMB04_7c2, TNFSF10, TRADD, TRAF2